Starch biosynthesis in Apium graveolens

Class: Glycan biosynthesis. Proteins placed by automatic annotation (unreviewed entries).

Other members. Genes: AG4045_002532 (A0A6L5B9Z3)
